EMBL GEMs Pseudophaeobacter arcticus DSM 23566: Other Amino Acid Metabolism
Organism: Pseudophaeobacter arcticus DSM 23566
3 reactions and 5 genes.
The model file names no subsystems; reactions are grouped by the subsystem or pathway that their identifiers have in BiGG, VMH, KEGG or MetaCyc, so a group may be only a fragment of its pathway.

reaction | equation | compartment | EC | gene rule | PMID
CHOLD: Choline dehydrogenase | Choline + Nicotinamide adenine dinucleotide -> Betaine aldehyde + H+ + Nicotinamide adenine dinucleotide - reduced | cytosol | 1.1.1.1 | WP_027240860.1 | -
DALAOX: D amino acid oxidase | D-Alanine + H2O + O2 -> Hydrogen peroxide + Ammonium + Pyruvate | cytosol | 1.4.3.3 | WP_027239208.1 | -
GTMLT: G glutamyltransferase | L-Alanine + Reduced glutathione -> Cys-Gly + 5 L Glutamyl L alanine | cytosol | 2.3.2.2 | WP_027239052.1 or (WP_027238370.1 and WP_027241178.1) | -